# RNA biosynthesis > RNA polymerase II-dependent transcription > transcription co-activation > SAGA complex > DUB histone deubiquitinating module > component SUS1/ENY2

Organism: Punica granatum
Source: MapMan bin assignment (PLAZA 5.0)

Genes assigned to this bin (1):
- PGR102G1194

Identifier: 15.3.4.3.2.3
Parent bin: RNA biosynthesis > RNA polymerase II-dependent transcription > transcription co-activation > SAGA complex > DUB histone deubiquitinating module
